Organism: Tarenaya hassleriana
Source: MapMan bin assignment (PLAZA 5.0)

Phosphomannose isomerase (3):
THA.LOC104808353, THA.LOC104820945, THA.LOC104805568

Phosphomannomutase (2):
THA.LOC104817282, THA.LOC104827595

GDP-D-mannose pyrophosphorylase (3):
THA.LOC104806548, THA.LOC104810049, THA.LOC104824291

GDP-D-mannose-epimerase (2):
THA.LOC104818631, THA.LOC104821677

Phosphorylase (2):
THA.LOC104811624, THA.LOC104813430

Phosphatase (2):
THA.LOC104815485, THA.LOC104812780

Dehydrogenase (1):
THA.LOC104807192

Dehydrogenase (1):
THA.LOC104816408

MapMan bin: Redox homeostasis > ascorbate-based redox regulation > ascorbate metabolism > L-galactose biosynthesis pathway
Identifier: 10.5.6.1
Parent bin: Redox homeostasis > ascorbate-based redox regulation > ascorbate metabolism
Child terms with annotated genes: Redox homeostasis > ascorbate-based redox regulation > ascorbate metabolism > L-galactose biosynthesis pathway > phosphomannose isomerase (PMI) (3); Redox homeostasis > ascorbate-based redox regulation > ascorbate metabolism > L-galactose biosynthesis pathway > phosphomannomutase (PMM) (2); Redox homeostasis > ascorbate-based redox regulation > ascorbate metabolism > L-galactose biosynthesis pathway > GDP-D-mannose pyrophosphorylase (VTC1) (3); Redox homeostasis > ascorbate-based redox regulation > ascorbate metabolism > L-galactose biosynthesis pathway > GDP-D-mannose-epimerase (GME) (2); Redox homeostasis > ascorbate-based redox regulation > ascorbate metabolism > L-galactose biosynthesis pathway > GDP-L-galactose phosphorylase (VTC2/5) (2); Redox homeostasis > ascorbate-based redox regulation > ascorbate metabolism > L-galactose biosynthesis pathway > L-galactose-1-phosphate phosphatase (VTC4) (2); Redox homeostasis > ascorbate-based redox regulation > ascorbate metabolism > L-galactose biosynthesis pathway > L-galactose dehydrogenase (GalDH) (1); Redox homeostasis > ascorbate-based redox regulation > ascorbate metabolism > L-galactose biosynthesis pathway > L-galactono-1,4-lactone dehydrogenase (GLDH) (1)
